A KEGG organism pathway
Organism: Olleya sp. Bg11-27 (Prokaryotes > Bacteria > Bacteroidota > Olleya)
Projected from a reference pathway through KEGG orthologs, so not all of it need apply to this organism.

Genes:
- CW732_00600: TolC family protein [K12340]
- CW732_05260: transporter [K12340]
- CW732_06720: transporter [K12340]
- CW732_13115: TolC family protein [K12340]
- CW732_14870: transporter [K12340]
- CW732_17720: protein translocase subunit SecDF [K12257]
- secE (CW732_07650): preprotein translocase subunit SecE [K03073]
- secG (CW732_06640): preprotein translocase subunit SecG [K03075]
- CW732_17970: preprotein translocase subunit SecY [K03076]
- yajC (CW732_09245): preprotein translocase subunit YajC [K03210]
- CW732_08670: membrane protein insertase YidC [K03217]
- secA (CW732_08950): preprotein translocase subunit SecA [K03070; EC 7.4.2.8]
- CW732_08585: signal recognition particle-docking protein FtsY [K03110]
- CW732_17810: signal recognition particle protein [K03106; EC 3.6.5.4]
- CW732_03130: twin-arginine translocase TatA/TatE family subunit [K03116]
- CW732_07000: twin-arginine translocase TatA/TatE family subunit [K03116]
- tatC (CW732_09180): twin-arginine translocase subunit TatC [K03118]

The pathway described above: Bacterial secretion system - Olleya sp. Bg11-27
KEGG pathway oll03070
Class: Environmental Information Processing > Membrane transport

Gram-negative bacteria secrete a wide range of proteins whose functions include biogenesis of organelles, such as pilli and flagella, nutrient acquisition, virulence, and efflux of drugs and other toxins. Six distinct secretion systems have been shown to mediate protein export through the inner and outer membranes of Gram-negative bacteria. These pathways are highly conserved throughout the Gram-negative bacterial species. In Gram-positive bacteria, secreted proteins are commonly translocated across the single membrane by the Sec pathway or the two-arginine (Tat) pathway.
